Purine nucleoside salvage in Chryseobacterium rhizoplanae

Class: Purine metabolism. Proteins placed by automatic annotation (unreviewed entries).

Other members. Genes: SAMN06265171_11363 (A0A521FDE4)
